A KEGG organism pathway
Organism: Acinetobacter bouvetii (Prokaryotes > Bacteria > other Gammaproteobacteria > Acinetobacter)
Projected from a reference pathway through KEGG orthologs, so not all of it need apply to this organism.

[Reaction sequence 1]
1) Acetyl-CoA + Oxaloacetate <=> Citrate. Citrate + CoA <=> Acetyl-CoA + H2O + Oxaloacetate (R00351, EC 2.3.3.1, 2.3.3.5). Catalysed by citrate synthase: gltA (ACBO_23080); 2-methylcitrate synthase: prpC_1 (ACBO_10310), prpC_2 (ACBO_14660).
2) Citrate <=> cis-Aconitate. Citrate <=> cis-Aconitate + H2O (R01325, EC 4.2.1.3). Catalysed by aconitate hydratase 2 / 2-methylisocitrate dehydratase: acnB (ACBO_18270).
3) cis-Aconitate <=> Isocitrate. Isocitrate <=> cis-Aconitate + H2O (R01900, EC 4.2.1.3). Catalysed by aconitate hydratase 2 / 2-methylisocitrate dehydratase: acnB.
4) Isocitrate => Glyoxylate. Isocitrate <=> Succinate + Glyoxylate (R00479, EC 4.1.3.1). Catalysed by isocitrate/methylisocitrate lyase: aceA (ACBO_09090).
5) Acetyl-CoA + Glyoxylate <=> (S)-Malate. (S)-Malate + CoA <=> Acetyl-CoA + H2O + Glyoxylate (R00472, EC 2.3.3.9). Catalysed by malate synthase: glcB (ACBO_19200).
6) (S)-Malate <=> Oxaloacetate. (S)-Malate + NAD+ <=> Oxaloacetate + NADH + H+ (R00342, EC 1.1.1.37). Catalysed by malate dehydrogenase: mdh (ACBO_04540).

[Further reactions]
  Acetyl-CoA => Acetoacetyl-CoA. 2 Acetyl-CoA <=> CoA + Acetoacetyl-CoA (R00238, EC 2.3.1.9). Catalysed by acetyl-CoA C-acetyltransferase: thlA_1 (ACBO_16390), fadI (ACBO_18970), thlA_2 (ACBO_25160), fadA_1 (ACBO_25280).
  2-Phosphoglycolate => Glycolate. 2-Phosphoglycolate + H2O <=> Glycolate + Orthophosphate (R01334, EC 3.1.3.18). Catalysed by phosphoglycolate phosphatase: ACBO_24720, ppaX (ACBO_27770), gph (ACBO_28680).
  Hydrogen peroxide => Oxygen. 2 Hydrogen peroxide <=> Oxygen + 2 H2O (R00009, EC 1.11.1.6). Catalysed by catalase: katB (ACBO_30250).
  Glycine => L-Serine. 5,10-Methylenetetrahydrofolate + Glycine + H2O <=> Tetrahydrofolate + L-Serine (R00945, EC 2.1.2.1). Catalysed by glycine hydroxymethyltransferase: glyA (ACBO_10450).
  Hydroxypyruvate => D-Glycerate. D-Glycerate + NAD+ <=> Hydroxypyruvate + NADH + H+ (R01388, EC 1.1.1.29, 1.1.1.81). Catalysed by glycerate dehydrogenase: hprA (ACBO_27910); glyoxylate/hydroxypyruvate/2-ketogluconate reductase: tkrA (ACBO_12590).
  Hydroxypyruvate => D-Glycerate. D-Glycerate + NADP+ <=> Hydroxypyruvate + NADPH + H+ (R01392, EC 1.1.1.79, 1.1.1.81). Catalysed by glyoxylate/hydroxypyruvate/2-ketogluconate reductase: tkrA.
  Glycine => Ammonia. Glycine + Tetrahydrofolate + NAD+ <=> 5,10-Methylenetetrahydrofolate + Ammonia + CO2 + NADH + H+ (R01221, EC 1.4.1.27). Catalysed by dihydrolipoyl dehydrogenase: pdhD (ACBO_04620), lpdG (ACBO_23010); glycine cleavage system H protein: gcvH (ACBO_16670).
  Glycolate <=> Glyoxylate. Glycolate + NADP+ <=> Glyoxylate + NADPH + H+ (R00465, EC 1.1.1.79). Catalysed by glyoxylate/hydroxypyruvate/2-ketogluconate reductase: tkrA.
  Glycolate <=> Glyoxylate. Glycolate + NAD+ <=> Glyoxylate + NADH + H+ (R00717, EC 1.1.1.29). Catalysed by glycerate dehydrogenase: hprA.
  L-Glutamate => L-Glutamine. ATP + L-Glutamate + Ammonia <=> ADP + Orthophosphate + L-Glutamine (R00253, EC 6.3.1.2). Catalysed by glutamine synthetase: glnA (ACBO_09400).
  Hydroxypyruvate <=> 2-Hydroxy-3-oxopropanoate (R01394, EC 5.3.1.22). Catalysed by hydroxypyruvate isomerase: hyi (ACBO_05220).
  D-Glycerate => 2-Phospho-D-glycerate. D-Glycerate + ATP <=> 2-Phospho-D-glycerate + ADP (R08572, EC 2.7.1.165). Catalysed by glycerate 2-kinase: ACBO_27130.
  Acetate => Acetyl-CoA. ATP + Acetate + CoA <=> AMP + Diphosphate + Acetyl-CoA (R00235, EC 6.2.1.1). Catalysed by acetyl-CoA synthetase: ACBO_18500, acsA2 (ACBO_29570).
  N-Formylderivatives => Formate. 10-Formyltetrahydrofolate + H2O <=> Formate + Tetrahydrofolate (R00944, EC 3.5.1.10). Catalysed by formyltetrahydrofolate deformylase: purU1 (ACBO_27010).

Name of this pathway: Glyoxylate and dicarboxylate metabolism - Acinetobacter bouvetii
KEGG pathway abou00630
Class: Metabolism > Carbohydrate metabolism

[Modules complete in this genome]
  Glyoxylate cycle (M00012)
